Organism: Streptomyces caeruleatus. Proteins placed by automatic annotation (unreviewed entries).

Sub-pathway: D-glyceraldehyde 3-phosphate and beta-D-fructose 6-phosphate from D-ribose 5-phosphate and D-xylulose 5-phosphate (non-oxidative stage)
Step 2 of 3: transaldolase (EC 2.2.1.2). Genes: tal (AQJ67_18910, A0A101U1S8), tal (AQJ67_14960, A0A117RQF9), tal (AQJ67_03010, A0A117RRU7)
  D-sedoheptulose 7-phosphate + D-glyceraldehyde 3-phosphate = D-erythrose 4-phosphate + beta-D-fructose 6-phosphate [RHEA:17053]

Sub-pathway: D-ribulose 5-phosphate from D-glucose 6-phosphate (oxidative stage)
Step 1 of 3: glucose-6-phosphate dehydrogenase (NADP(+)) (EC 1.1.1.49); glucose-6-phosphate dehydrogenase [NAD(P)(+)] (EC 1.1.1.363). Genes: zwf (AQJ67_40990, A0A101TH39), zwf (AQJ67_14955, A0A117RQG1), zwf (AQJ67_03015, A0A124IAI3)
  D-glucose 6-phosphate + NADP(+) = 6-phospho-D-glucono-1,5-lactone + NADPH + H(+) [RHEA:15841]
Step 2 of 3: 6-phosphogluconolactonase (EC 3.1.1.31). Genes: pgl (AQJ67_14945, A0A101U416)
  6-phospho-D-glucono-1,5-lactone + H2O = 6-phospho-D-gluconate + H(+) [RHEA:12556]
Step 3 of 3: phosphogluconate dehydrogenase (NADP(+)-dependent, decarboxylating) (EC 1.1.1.44). Genes: AQJ67_01445 (A0A101U9K8)
  6-phospho-D-gluconate + NADP(+) = D-ribulose 5-phosphate + CO2 + NADPH [RHEA:10116]

Pathway: pentose phosphate pathway (carbohydrate degradation) in Streptomyces caeruleatus.
